A KEGG organism pathway
Organism: Pan paniscus (bonobo) (Eukaryotes > Animals > Mammals > Primates) (part 2 of 2)
Genes are placed on KEGG's reference pathway by orthology. The organism may not use every step.

Genes:
* NDUFB5 (100969637): NADH dehydrogenase [ubiquinone] 1 beta subcomplex subunit 5, mitochondrial isoform X1 [K03961]
* NDUFB6 (100969143): NADH dehydrogenase [ubiquinone] 1 beta subcomplex subunit 6 isoform X1 [K03962]
* NDUFB7 (100972531): NADH dehydrogenase [ubiquinone] 1 beta subcomplex subunit 7 [K03963]
* NDUFB8 (100970265): NADH dehydrogenase [ubiquinone] 1 beta subcomplex subunit 8, mitochondrial [K03964]
* 100976767: NADH dehydrogenase [ubiquinone] 1 beta subcomplex subunit 9-like [K03965]
* NDUFB9 (100978922): NADH dehydrogenase [ubiquinone] 1 beta subcomplex subunit 9 [K03965]
* NDUFB10 (100968052): NADH dehydrogenase [ubiquinone] 1 beta subcomplex subunit 10 [K03966]
* NDUFC1 (100980986): NADH dehydrogenase [ubiquinone] 1 subunit C1, mitochondrial [K03967]
* NDUFC2 (100975355): NADH dehydrogenase [ubiquinone] 1 subunit C2 [K03968]
* PPP3CB (100968593): serine/threonine-protein phosphatase 2B catalytic subunit beta isoform isoform X1 [K04348; EC 3.1.3.16]
* PPP3CC (100976831): serine/threonine-protein phosphatase 2B catalytic subunit gamma isoform isoform X5 [K04348; EC 3.1.3.16]
* PPP3CA (100976987): protein phosphatase 3 catalytic subunit alpha isoform X1 [K04348; EC 3.1.3.16]
* 100980724: cyclic AMP-dependent transcription factor ATF-4-like [K04374]
* ATF4 (100988487): cyclic AMP-dependent transcription factor ATF-4 [K04374]
* RAC1 (100976112): ras-related C3 botulinum toxin substrate 1 isoform X2 [K04392]
* 100989777: ras-related C3 botulinum toxin substrate 1 [K04392]
* CASP9 (100992567): caspase-9 isoform X1 [K04399; EC 3.4.22.62]
* MAP3K5 (100991014): mitogen-activated protein kinase kinase kinase 5 isoform X2 [K04426; EC 2.7.11.25]
* 100975020: dual specificity mitogen-activated protein kinase kinase 3 isoform X5 [K04432; EC 2.7.12.2]
* 117978302: dual specificity mitogen-activated protein kinase kinase 3 isoform X1 [K04432; EC 2.7.12.2]
* MAP2K6 (100972424): dual specificity mitogen-activated protein kinase kinase 6 isoform X2 [K04433; EC 2.7.12.2]
* MAPK11 (100980937): mitogen-activated protein kinase 11 isoform X1 [K04441; EC 2.7.11.24]
* MAPK12 (100981268): mitogen-activated protein kinase 12 isoform X1 [K04441; EC 2.7.11.24]
* MAPK13 (100982544): mitogen-activated protein kinase 13 isoform X4 [K04441; EC 2.7.11.24]
* MAPK14 (100983649): mitogen-activated protein kinase 14 isoform X4 [K04441; EC 2.7.11.24]
* TP53 (100973941): cellular tumor antigen p53 isoform X2 [K04451]
* DDIT3 (100982590): DNA damage-inducible transcript 3 protein [K04452]
* UBQLN1 (100971070): ubiquilin-1 isoform X1 [K04523]
* UBQLN3 (100982428): ubiquilin-3 [K04523]
* UBQLN4 (100982880): ubiquilin-4 isoform X1 [K04523]
* UBQLN2 (100983578): ubiquilin-2 [K04523]
* 117979792: LOW QUALITY PROTEIN: ubiquilin-4-like [K04523]
* PRKN (100978701): E3 ubiquitin-protein ligase parkin isoform X1 [K04556; EC 2.3.2.31]
* SOD1 (100970531): superoxide dismutase [Cu-Zn] isoform X1 [K04565; EC 1.15.1.1]
* 100989293: superoxide dismutase, Cu-Zn family [K04565; EC 1.15.1.1]
* CCS (100975625): copper chaperone for superoxide dismutase [K04569]
* BCL2L1 (100979809): bcl-2-like protein 1 isoform X2 [K04570]
* NEFL (100993744): neurofilament light polypeptide [K04572]
* NEFM (100994077): neurofilament medium polypeptide [K04573]
* NEFH (100988988): neurofilament heavy polypeptide [K04574]
* ALS2 (100982876): alsin isoform X1 [K04575]
* HAP1 (100975634): huntingtin-associated protein 1 isoform X5 [K04647]
* DCTN1 (100992136): dynactin subunit 1 isoform X6 [K04648]
* BID (100989555): BH3-interacting domain death agonist isoform X1 [K04726]
* 100991705: inactive caspase-12 isoform X2 [K04741; EC 3.4.22.-]
* ITPR3 (100982024): inositol 1,4,5-trisphosphate receptor type 3 isoform X5 [K04960]
* ERBB4 (100996186): receptor tyrosine-protein kinase erbB-4 isoform X3 [K05085; EC 2.7.10.1]
* TNFRSF1B (100972621): tumor necrosis factor receptor superfamily member 1B isoform X2 [K05141]
* GRIA1 (100984407): glutamate receptor 1 isoform X2 [K05197]
* GRIA2 (100979970): glutamate receptor 2 isoform X2 [K05198]
* GRIN1 (100987673): glutamate receptor ionotropic, NMDA 1 isoform X1 [K05208]
* GRIN2A (100977852): glutamate receptor ionotropic, NMDA 2A isoform X2 [K05209]
* GRIN2B (100974219): glutamate receptor ionotropic, NMDA 2B [K05210]
* GRIN2C (100989438): glutamate receptor ionotropic, NMDA 2C isoform X1 [K05211]
* GRIN2D (100977548): glutamate receptor ionotropic, NMDA 2D [K05212]
* TBK1 (100990211): serine/threonine-protein kinase TBK1 [K05410; EC 2.7.11.10]
* NRG1 (100973863): pro-neuregulin-1, membrane-bound isoform isoform X7 [K05455]
* NRG2 (100983169): pro-neuregulin-2, membrane-bound isoform isoform X2 [K05456]
* NRG3 (100980498): pro-neuregulin-3, membrane-bound isoform isoform X9 [K05457]
* NRG4 (100977580): pro-neuregulin-4, membrane-bound isoform isoform X2 [K05458]
* SLC1A2 (100988782): excitatory amino acid transporter 2 isoform X1 [K05613]
* PINK1 (100991148): serine/threonine-protein kinase PINK1, mitochondrial [K05688; EC 2.7.11.1]
* ACTG1 (100970542): actin, cytoplasmic 2 [K05692]
* 100987964: LOW QUALITY PROTEIN: actin-like [K05692]
* 100990579: actin, cytoplasmic 1 [K05692]
* 103784606: actin, alpha skeletal muscle-like [K05692]
* ACTB (129398212): actin, cytoplasmic 1 [K05692]
* PFN4 (100971072): profilin-4 [K05759]
* PFN1 (100983596): profilin-1 isoform X2 [K05759]
* PFN2 (100985836): profilin-2 isoform X1 [K05759]
* PFN3 (100994866): profilin-3 [K05759]
* 100982601: voltage-dependent anion-selective channel protein 1 [K05862]
* VDAC1 (100983168): voltage-dependent anion-selective channel protein 1 isoform X1 [K05862]
* PPP3R2 (100995767): calcineurin subunit B type 2 [K06268]
* PPP3R1 (117979174): calcineurin subunit B type 1 isoform X2 [K06268]
* ADRM1 (100987059): proteasomal ubiquitin receptor ADRM1 isoform X1 [K06691]
* PSMD9 (100985092): 26S proteasome non-ATPase regulatory subunit 9 isoform X1 [K06693]
* MTOR (100980204): serine/threonine-protein kinase mTOR [K07203; EC 2.7.11.1]
* TUBA1C (100970502): tubulin alpha-1C chain isoform X1 [K07374]
* 100973193: tubulin alpha-3 chain [K07374]
* 100975223: tubulin alpha-3 chain-like [K07374]
* TUBA8 (100986068): tubulin alpha-8 chain isoform X1 [K07374]
* TUBAL3 (100989319): tubulin alpha chain-like 3 isoform X1 [K07374]
* 100993058: tubulin alpha-1A chain isoform X1 [K07374]
* 100993591: tubulin alpha-3 chain [K07374]
* TUBA4A (100995882): tubulin alpha-4A chain isoform X1 [K07374]
* 103782837: tubulin alpha-1B chain [K07374]
* 129397330: tubulin alpha-3 chain-like isoform X1 [K07374]
* 100970807: tubulin beta chain-like [K07375]
* 100971602: tubulin beta-2B chain [K07375]
* TUBB8 (100971878): tubulin beta-8 chain isoform X2 [K07375]
* TUBB2A (100972188): tubulin beta-2A chain [K07375]
* 100975928: LOW QUALITY PROTEIN: tubulin beta-8 chain-like [K07375]
* TUBB1 (100978646): tubulin beta-1 chain [K07375]
* MC1R (100980448): tubulin beta-3 chain isoform X3 [K07375]
* TUBB (100980684): tubulin beta chain [K07375]
* 100984358: tubulin beta-1 chain-like [K07375]
* TUBB4A (100991636): tubulin beta-4A chain [K07375]
* TUBB6 (100992883): tubulin beta-6 chain isoform X1 [K07375]
* 100995450: LOW QUALITY PROTEIN: tubulin beta-8 chain-like [K07375]
* TUBB4B (103785843): tubulin beta-4B chain [K07375]
* 106634364: LOW QUALITY PROTEIN: tubulin beta-8 chain-like [K07375]
* 117974278: LOW QUALITY PROTEIN: tubulin beta-8 chain-like [K07375]
* 117976737: tubulin beta 8B-like isoform X1 [K07375]
* 117977588: LOW QUALITY PROTEIN: tubulin beta-8 chain-like isoform X2 [K07375]
* 117978453: tubulin beta-8 chain-like isoform X1 [K07375]
* 117978671: LOW QUALITY PROTEIN: tubulin beta-8 chain-like [K07375]
* 129393007: LOW QUALITY PROTEIN: tubulin beta-8 chain-like [K07375]
* 129393119: LOW QUALITY PROTEIN: tubulin beta-8 chain-like [K07375]
* 129393262: LOW QUALITY PROTEIN: tubulin beta-8 chain-like [K07375]
* 129393564: LOW QUALITY PROTEIN: tubulin beta-8 chain-like [K07375]
* 129393698: LOW QUALITY PROTEIN: tubulin beta-8 chain-like [K07375]
* 129393701: LOW QUALITY PROTEIN: tubulin beta-8 chain-like [K07375]
* 129393898: LOW QUALITY PROTEIN: tubulin beta-8 chain-like [K07375]
* 129394588: tubulin beta 8B-like [K07375]
* 129397244: LOW QUALITY PROTEIN: tubulin beta-8 chain-like [K07375]
* 129397322: LOW QUALITY PROTEIN: tubulin beta-8 chain-like [K07375]
* 129397506: LOW QUALITY PROTEIN: tubulin beta-8 chain-like [K07375]
* 129397839: LOW QUALITY PROTEIN: tubulin beta-8 chain-like [K07375]
* 129398234: LOW QUALITY PROTEIN: tubulin beta-8 chain-like [K07375]
* 129398493: LOW QUALITY PROTEIN: tubulin beta-8 chain-like [K07375]
* 129398710: LOW QUALITY PROTEIN: tubulin beta-8 chain-like [K07375]
* 134729345: tubulin beta 8B-like isoform X1 [K07375]
* 134730644: LOW QUALITY PROTEIN: tubulin beta-8 chain-like [K07375]
* PRPH (100969461): peripherin isoform X1 [K07607]
* RAB1A (100985536): ras-related protein Rab-1A isoform X1 [K07874]
* RAB5A (100972222): ras-related protein Rab-5A [K07887]
* RAB8A (100993687): ras-related protein Rab-8A [K07901]
* RAB39B (100989768): ras-related protein Rab-39B [K07925]
* ULK2 (100971519): serine/threonine-protein kinase ULK2 isoform X1 [K08269; EC 2.7.11.1]
* ATG13 (100978003): autophagy-related protein 13 isoform X2 [K08331]
* PIK3R4 (100968568): phosphoinositide 3-kinase regulatory subunit 4 isoform X1 [K08333; EC 2.7.11.1]
* BECN1 (100971207): beclin-1 isoform X1 [K08334]
* BECN2 (100994779): beclin-2 [K08334]
* 100969626: cytochrome c [K08738]
* CYCS (100986481): cytochrome c [K08738]
* 103785895: cytochrome c [K08738]
* 106634335: cytochrome c [K08738]
* 106634558: cytochrome c [K08738]
* 106635123: cytochrome c [K08738]
* 106635415: cytochrome c [K08738]
* 117975808: cytochrome c [K08738]
* 117976221: cytochrome c [K08738]
* 117981750: cytochrome c [K08738]
* 129397948: cytochrome c [K08738]
* ERN1 (100975737): serine/threonine-protein kinase/endoribonuclease IRE1 [K08852; EC 2.7.11.1, 3.1.26.-]
* EIF2AK3 (100981333): eukaryotic translation initiation factor 2-alpha kinase 3 [K08860; EC 2.7.11.1]
* XBP1 (100975787): LOW QUALITY PROTEIN: X-box-binding protein 1 [K09027]
* ATF6 (100981924): cyclic AMP-dependent transcription factor ATF-6 alpha isoform X2 [K09054]
* TPR (100986320): nucleoprotein TPR [K09291]
* HSPA5 (100987715): endoplasmic reticulum chaperone BiP [K09490; EC 5.6.1.10]
* KIF5C (100976454): kinesin heavy chain [K10396; EC 5.6.1.3]
* KIF5A (100978963): kinesin heavy chain [K10396; EC 5.6.1.3]
* KIF5B (100995511): kinesin-1 heavy chain [K10396; EC 5.6.1.3]
* KLC1 (100974485): kinesin light chain 1 isoform X23 [K10407]
* 100990116: kinesin light chain 2 isoform X5 [K10407]
* KLC4 (100990383): kinesin light chain 4 [K10407]
* KLC3 (100991175): kinesin light chain 3 [K10407]
* DNAH8 (100968487): dynein heavy chain 8, axonemal [K10408]
* DNAH3 (100968778): dynein heavy chain 3, axonemal [K10408]
* DNAH2 (100972652): dynein heavy chain 2, axonemal isoform X1 [K10408]
* DNAH10 (100973376): dynein heavy chain 10, axonemal [K10408]
* DNAH11 (100973810): dynein heavy chain 11, axonemal [K10408]
* DNAH5 (100975690): dynein heavy chain 5, axonemal [K10408]
* DNAH7 (100976843): dynein heavy chain 7, axonemal [K10408]
* DNAH17 (100977574): dynein heavy chain 17, axonemal [K10408]
* DNAH6 (100985094): dynein heavy chain 6, axonemal [K10408]
* DNAH1 (100986010): dynein heavy chain 1, axonemal [K10408]
* DNAH12 (100990280): dynein axonemal heavy chain [K10408]
* DNAH9 (100990841): dynein heavy chain 9, axonemal isoform X2 [K10408]
* DNAI1 (100972569): dynein intermediate chain 1, axonemal isoform X2 [K10409]
* DNALI1 (100970422): axonemal dynein light intermediate polypeptide 1 [K10410]
* DNAL1 (100973803): dynein light chain 1, axonemal isoform X1 [K10411]
* DNAL4 (100981111): dynein light chain 4, axonemal [K10412]
* DCTN2 (100981249): dynactin subunit 2 isoform X3 [K10424]
* DCTN3 (100975631): dynactin subunit 3 isoform X1 [K10425]
* DCTN4 (100968332): dynactin subunit 4 isoform X2 [K10426]
* DCTN5 (100993207): dynactin subunit 5 isoform X1 [K10427]
* 103787109: LOW QUALITY PROTEIN: dynactin subunit 5-like [K10427]
* DCTN6 (100980033): dynactin subunit 6 isoform X1 [K10428]
* 100967901: microtubule-associated proteins 1A/1B light chain 3B-like [K10435]
* MAP1LC3B (100968020): microtubule-associated proteins 1A/1B light chain 3B isoform X1 [K10435]
* MAP1LC3A (100975984): microtubule-associated proteins 1A/1B light chain 3A isoform X2 [K10435]
* MAP1LC3B2 (100984209): microtubule-associated proteins 1A/1B light chain 3 beta 2 [K10435]
* 100994071: microtubule-associated proteins 1A/1B light chain 3B [K10435]
* MAP1LC3C (100995110): microtubule-associated proteins 1A/1B light chain 3C [K10435]
* SETX (100973447): probable helicase senataxin isoform X1 [K10706; EC 5.6.2.5, 5.6.2.3]
* VAPB (100986802): vesicle-associated membrane protein-associated protein B\/C isoform X1 [K10707]
* SEM1 (100967271): 26S proteasome complex subunit SEM1 [K10881]
* 129397875: 26S proteasome complex subunit SEM1-like [K10881]
* DNAI2 (100983174): dynein intermediate chain 2, axonemal isoform X1 [K11143]
* NDUFB11 (100983710): NADH dehydrogenase [ubiquinone] 1 beta subcomplex subunit 11, mitochondrial isoform X2 [K11351]
* NDUFA12 (100991674): NADH dehydrogenase [ubiquinone] 1 alpha subcomplex subunit 12 isoform X1 [K11352]
* NDUFA13 (117976875): NADH dehydrogenase [ubiquinone] 1 alpha subcomplex subunit 13 [K11353]
* HDAC6 (100979180): histone deacetylase 6 isoform X4 [K11407; EC 3.5.1.98]
* TOMM40 (100967326): mitochondrial import receptor subunit TOM40 homolog [K11518]
* TOMM40L (100975843): mitochondrial import receptor subunit TOM40B isoform X1 [K11518]
* 100979003: mitochondrial import receptor subunit TOM40 homolog [K11518]
* DERL1 (100986783): Derlin-1 [K11519]
* 100989340: E3 SUMO-protein ligase RanBP2 isoform X1 [K12172; EC 2.3.2.-]
* CHMP2B (100972013): charged multivesicular body protein 2b isoform X2 [K12192]
* TANK (100985915): TRAF family member-associated NF-kappa-B activator isoform X1 [K12650]
* 100969159: heterogeneous nuclear ribonucleoprotein A1-like [K12741]
* HNRNPA1 (100970253): heterogeneous nuclear ribonucleoprotein A1 isoform X1 [K12741]
* 100972823: heterogeneous nuclear ribonucleoprotein A1-like [K12741]
* 100975425: heterogeneous nuclear ribonucleoprotein A1/A3 [K12741]
* 100978929: heterogeneous nuclear ribonucleoprotein A1/A3 [K12741]
* 100981230: heterogeneous nuclear ribonucleoprotein A1-like [K12741]
* HNRNPA3 (100984991): heterogeneous nuclear ribonucleoprotein A3 isoform X1 [K12741]
* HNRNPA1L2 (100985527): LOW QUALITY PROTEIN: heterogeneous nuclear ribonucleoprotein A1-like 2 [K12741]
* 100990297: heterogeneous nuclear ribonucleoprotein A1-like [K12741]
* 100991815: heterogeneous nuclear ribonucleoprotein A1-like [K12741]
* 100995391: heterogeneous nuclear ribonucleoprotein A3-like [K12741]
* 100996041: heterogeneous nuclear ribonucleoprotein A1-like [K12741]
* 106635036: heterogeneous nuclear ribonucleoprotein A1-like [K12741]
* ALYREF (100982290): THO complex subunit 4 [K12881]
* NCBP1 (100978494): nuclear cap-binding protein subunit 1 isoform X1 [K12882]
* SRSF3 (100978914): serine/arginine-rich splicing factor 3 [K12892]
* SRSF7 (100974781): serine/arginine-rich splicing factor 7 isoform X1 [K12896]
* FUS (100990768): RNA-binding protein FUS isoform X1 [K13098]
* HNRNPA2B1 (100984266): heterogeneous nuclear ribonucleoproteins A2/B1 isoform X2 [K13158]
* 100975373: matrin-3-like [K13213]
* MATR3 (100985074): matrin-3 isoform X2 [K13213]
* NOS1 (100996089): nitric oxide synthase 1 isoform X1 [K13240; EC 1.14.13.39]
* NOS2 (100976546): nitric oxide synthase, inducible isoform X1 [K13241; EC 1.14.13.39]
* VCP (100980953): transitional endoplasmic reticulum ATPase isoform X1 [K13525]
* SEC13 (100983144): protein SEC13 homolog isoform X2 [K14004]
* 100978865: LOW QUALITY PROTEIN: nuclear RNA export factor 2 [K14284]
* 100985902: LOW QUALITY PROTEIN: nuclear RNA export factor 2-like [K14284]
* NXF3 (100987014): nuclear RNA export factor 3 isoform X2 [K14284]
* NXF1 (100995719): nuclear RNA export factor 1 isoform X2 [K14284]
* 129395270: nuclear RNA export factor 2 [K14284]
* 129395341: LOW QUALITY PROTEIN: nuclear RNA export factor 5-like [K14284]
* NXT1 (100969952): NTF2-related export protein 1 [K14285]
* NXT2 (100984700): NTF2-related export protein 2 isoform X1 [K14285]
* NUP50 (100980946): nuclear pore complex protein Nup50 [K14295]
* 117980544: LOW QUALITY PROTEIN: nuclear pore complex protein Nup50-like [K14295]
* NUP153 (100993394): nuclear pore complex protein Nup153 isoform X1 [K14296]
* NUP98 (100988712): nuclear pore complex protein Nup98-Nup96 isoform X3 [K14297]
* RAE1 (100980561): mRNA export factor isoform X3 [K14298]
* SEH1L (100970439): nucleoporin SEH1 isoform X2 [K14299]
* NUP133 (100986934): nuclear pore complex protein Nup133 [K14300]
* NUP107 (100995007): nuclear pore complex protein Nup107 isoform X1 [K14301]
* NUP37 (100984094): nucleoporin Nup37 [K14302]
* NUP160 (100994724): nuclear pore complex protein Nup160 isoform X1 [K14303]
* NUP85 (100995844): nuclear pore complex protein Nup85 isoform X1 [K14304]
* NUP43 (100990584): nucleoporin Nup43 isoform X1 [K14305]
* NUP62 (100982068): nuclear pore glycoprotein p62 [K14306]
* NUP58 (100986670): nucleoporin p58/p45 isoform X1 [K14307]
* NUP54 (100991609): nucleoporin p54 isoform X3 [K14308]
* NUP93 (100985478): nuclear pore complex protein Nup93 isoform X1 [K14309]
* NUP205 (100974753): nuclear pore complex protein Nup205 [K14310]
* NUP188 (100981457): nucleoporin NUP188 homolog isoform X2 [K14311]
* NUP155 (100985142): nuclear pore complex protein Nup155 isoform X1 [K14312]
* NUP35 (100978624): nucleoporin NUP35 isoform X2 [K14313]
* NUP210 (100983935): nuclear pore membrane glycoprotein 210 [K14314]
* NUP210L (100990275): nuclear pore membrane glycoprotein 210-like isoform X1 [K14314]
* NDC1 (100982074): nucleoporin NDC1 isoform X1 [K14315]
* POM121 (100967601): nuclear envelope pore membrane protein POM 121 isoform X1 [K14316]
* POM121L2 (100979681): POM121-like protein 2 [K14316]
* POM121C (100983753): nuclear envelope pore membrane protein POM 121C isoform X1 [K14316]
* NUP214 (100967814): nuclear pore complex protein Nup214 isoform X2 [K14317]
* NUP88 (100974503): nuclear pore complex protein Nup88 [K14318]
* SQSTM1 (100981358): sequestosome-1 isoform X2 [K14381]
* ACTR1B (100971719): beta-centractin isoform X1 [K16575]
* ACTR1A (100987049): alpha-centractin [K16575]
* ACTR10 (100979817): actin-related protein 10 isoform X3 [K16576]
* ANG (100994109): angiogenin [K16631; EC 3.1.27.-]
* ANXA11 (100971202): annexin A11 [K17095]
* ANXA7 (100995399): annexin A7 isoform X2 [K17095]
* RB1CC1 (100974589): RB1-inducible coiled-coil protein 1 isoform X1 [K17589]
* ATG14 (100986419): beclin 1-associated autophagy-related key regulator [K17889]
* ATG2A (100968213): autophagy-related protein 2 homolog A isoform X2 [K17906]
* ATG2B (100974220): autophagy-related protein 2 homolog B isoform X1 [K17906]
* WIPI1 (100968649): WD repeat domain phosphoinositide-interacting protein 1 isoform X2 [K17908]
* WIPI2 (100985903): WD repeat domain phosphoinositide-interacting protein 2 isoform X3 [K17908]
* AMBRA1 (100976893): activating molecule in BECN1-regulated autophagy protein 1 isoform X9 [K17985]
* GLE1 (100976822): nucleoporin GLE1 [K18723]
* SPG11 (100983498): spatacsin isoform X1 [K19026]
* ATG101 (100976889): autophagy-related protein 101 [K19730]
* OPTN (100979099): optineurin isoform X1 [K19946]
* SIGMAR1 (100977433): sigma non-opioid intracellular receptor 1 isoform X1 [K20719]
* MCU (100990265): calcium uniporter protein, mitochondrial isoform X1 [K20858]
* NRBF2 (100989794): nuclear receptor-binding factor 2 isoform X1 [K21246]
* ULK1 (100970765): serine/threonine-protein kinase ULK1 isoform X1 [K21357; EC 2.7.11.1]
* CHCHD10 (100972184): coiled-coil-helix-coiled-coil-helix domain-containing protein 10, mitochondrial isoform X2 [K22759]
* FIG4 (100968851): phosphatidylinositol 3,5-bisphosphate 5-phosphatase [K22913; EC 3.1.3.-]
* TARDBP (100982231): TAR DNA-binding protein 43 [K23600]
* C9orf72 (100982960): guanine nucleotide exchange factor C9orf72 homolog isoform X1 [K23609]
* WDR41 (100970052): WD repeat-containing protein 41 isoform X1 [K23610]
* SMCR8 (100969931): guanine nucleotide exchange protein SMCR8 [K23611]
* ATXN2 (100971117): ataxin-2 isoform X1 [K23625]
* ATXN2L (100993971): ataxin-2-like protein isoform X14 [K23625]

The pathway described above: Amyotrophic lateral sclerosis - Pan paniscus (bonobo)
KEGG pathway pps05014
